Histidine biosynthesis in Hydrocarboniclastica marina soil36-7

Genome GCF_004851605.1 (Gammaproteobacteria); 10 of 11 orthologous groups present.

- PrsA, Phosphoribosylpyrophosphate synthetase (COG0462; EC 2.7.6.1): soil367_RS04410 (WP_136547286.1, 314 aa), soil367_RS14690 (WP_136549806.1, 338 aa)
  D-ribose 5-phosphate + ATP = 5-phospho-alpha-D-ribose 1-diphosphate + AMP + H(+)
- HisG, ATP phosphoribosyltransferase (COG0040; EC 2.4.2.17): soil367_RS11705 (WP_136549270.1, 214 aa)
  1-(5-phospho-beta-D-ribosyl)-ATP + diphosphate = 5-phospho-alpha-D-ribose 1-diphosphate + ATP
- HisI2, Phosphoribosyl-ATP pyrophosphohydrolase (COG0140; EC 3.6.1.31): soil367_RS13920 (WP_136549667.1, 114 aa)
  1-(5-phospho-beta-D-ribosyl)-ATP + H2O = 1-(5-phospho-beta-D-ribosyl)-5'-AMP + diphosphate + H(+)
- HisI1, Phosphoribosyl-AMP cyclohydrolase (COG0139; EC 3.5.4.19): soil367_RS13915 (WP_136549666.1, 134 aa)
  1-(5-phospho-beta-D-ribosyl)-5'-AMP + H2O = 1-(5-phospho-beta-D-ribosyl)-5-[(5-phospho-beta-D-ribosylamino)methylideneamino]imidazole-4-carboxamide
- HisA, Phosphoribosylformimino-5-aminoimidazole carboxamide ribonucleotide (ProFAR) isomerase (COG0106; EC 5.3.1.16): soil367_RS13315 (WP_136549557.1, 247 aa)
  1-(5-phospho-beta-D-ribosyl)-5-[(5-phospho-beta-D-ribosylamino)methylideneamino]imidazole-4-carboxamide = 5-[(5-phospho-1-deoxy-D-ribulos-1-ylimino)methylamino]-1-(5-phospho-beta-D-ribosyl)imidazole-4-carboxamide
- HisF, Imidazole glycerol-phosphate, synthase subunit (COG0107; EC 4.3.2.10): soil367_RS13310 (WP_136549556.1, 257 aa)
  5-[(5-phospho-1-deoxy-D-ribulos-1-ylimino)methylamino]-1-(5-phospho-beta-D-ribosyl)imidazole-4-carboxamide + L-glutamine = D-erythro-1-(imidazol-4-yl)glycerol 3-phosphate + 5-amino-1-(5-phospho-beta-D-ribosyl)imidazole-4-carboxamide + L-glutamate + H(+)
- HisH, Imidazole glycerol-phosphate synthase, glutamine amidotransferase subunit (COG0118; EC 4.3.2.10): soil367_RS13320 (WP_136549558.1, 215 aa)
  5-[(5-phospho-1-deoxy-D-ribulos-1-ylimino)methylamino]-1-(5-phospho-beta-D-ribosyl)imidazole-4-carboxamide + L-glutamine = D-erythro-1-(imidazol-4-yl)glycerol 3-phosphate + 5-amino-1-(5-phospho-beta-D-ribosyl)imidazole-4-carboxamide + L-glutamate + H(+)
- HisB2, Imidazole glycerol-phosphate dehydratase (COG0131; EC 4.2.1.19): soil367_RS13325 (WP_136549559.1, 197 aa)
  D-erythro-1-(imidazol-4-yl)glycerol 3-phosphate = 3-(imidazol-4-yl)-2-oxopropyl phosphate + H2O
- HisB1/GmhB, Histidinol phosphatase, HAD superfamily (COG0241; EC 3.1.3.15): soil367_RS00085 (WP_136545743.1, 180 aa)
  L-histidinol phosphate + H2O = L-histidinol + phosphate
- HisD, Histidinol dehydrogenase (COG0141; EC 1.1.1.23): soil367_RS11700 (WP_136549269.1, 437 aa)
  L-histidinol + 2 NAD(+) + H2O = L-histidine + 2 NADH + 3 H(+)
Not found in this genome: HIS2 (COG1387)
